A KEGG organism pathway
Organism: Persephonella marina (Prokaryotes > Bacteria > Aquificota > Persephonella)
Projected from a reference pathway through KEGG orthologs, so not all of it need apply to this organism.

## Reaction sequence 1
(1) UDP-glucose => UDP-glucuronate. UDP-glucose + H2O + 2 NAD+ <=> UDP-glucuronate + 2 NADH + 2 H+ (R00286, EC 1.1.1.22). Catalysed by UDPglucose 6-dehydrogenase: PERMA_1666.
(2) UDP-glucuronate <=> UDP-D-galacturonate (R01385, EC 5.1.3.6). Catalysed by UDP-glucuronate 4-epimerase: PERMA_0403.

This pathway is Ascorbate and aldarate metabolism - Persephonella marina.
KEGG pathway pmx00053
Class: Metabolism > Carbohydrate metabolism

## Modules complete in this genome
  UDP-GlcA/GalA biosynthesis, UDP-Glc => UDP-GlcA => UDP-GalA (M00999)
